Gut microbiome atlas model msp_0411: Alanine, aspartate and glutamate metabolism
Organism: unclassified Akkermansia (metagenomic species pangenome msp_0411)
15 reactions.
The model file names no subsystems; reactions are grouped by the subsystem or pathway that their identifiers have in BiGG, VMH, KEGG or MetaCyc, so a group may be only a fragment of its pathway.

1. L-Glutamate:NADP+ oxidoreductase (deaminating) (rxn00184), EC 1.4.1.3, 1.4.1.4
   NADPH + NH3 + 2-Oxoglutarate + H+ => H2O + NADP + L-Glutamate  (cytosol)

2. L-Glutamate:ammonia ligase (ADP-forming) (rxn00187), EC 6.3.1.2
   ATP + NH3 + L-Glutamate => ADP + Phosphate + L-Glutamine + H+  (cytosol)

3. L-Glutamate:NADP+ oxidoreductase (transaminating) (rxn00085), EC 1.4.1.13
   NADPH + 2-Oxoglutarate + L-Glutamine + H+ => NADP + 2 L-Glutamate  (cytosol)

4. L-Glutamate 1-carboxy-lyase (rxn00194), EC 4.1.1.15, 4.1.1.19
   L-Glutamate + H+ => CO2 + GABA  (cytosol)

5. L-Aspartate:2-oxoglutarate aminotransferase (rxn00260), EC 2.6.1.1
   2-Oxoglutarate + L-Aspartate <=> L-Glutamate + Oxaloacetate  (cytosol)

6. L-1-Pyrroline-5-carboxylate:NAD+ oxidoreductase (rxn00503), EC 1.5.1.12
   NADH + L-Glutamate + H+ => 2 H2O + NAD + 1-Pyrroline-5-carboxylate  (cytosol)

7. L-1-Pyrroline-5-carboxylate:NAD+ oxidoreductase (rxn00504), EC 1.5.1.12
   NADPH + L-Glutamate + H+ => 2 H2O + NADP + 1-Pyrroline-5-carboxylate  (cytosol)

8. L-Glutamine amidohydrolase (rxn00189), EC 3.5.1.2, 3.5.1.38, 6.3.5.5
   H2O + L-Glutamine => NH3 + L-Glutamate  (cytosol)

9. L-Glutamine:D-fructose-6-phosphate aminotransferase (hexose (rxn00555), EC 2.6.1.16
   L-Glutamine + D-fructose-6-phosphate => L-Glutamate + D-Glucosamine phosphate  (cytosol)

10. L-Aspartic acid:oxygen oxidoreductase (deaminating) (rxn00262), EC 1.4.3.2, 1.4.3.16
   H2O + O2 + L-Aspartate => NH3 + H2O2 + Oxaloacetate  (cytosol)

11. L-Aspartate racemase (rxn00348), EC 5.1.1.13
   L-Aspartate <=> D-Aspartate  (cytosol)

12. L-Citrulline:L-aspartate ligase (AMP-forming) (rxn01434), EC 6.3.4.5
   ATP + L-Aspartate + Citrulline <=> PPi + AMP + L-Argininosuccinate  (cytosol)

13. N-(L-Argininosuccinate) arginie-lyase (rxn00802), EC 4.3.2.1
   L-Argininosuccinate => L-Arginine + Fumarate  (cytosol)

14. L-Alanine:glyoxylate aminotransferase (rxn00272), EC 2.6.1.44
   L-Alanine + Glyoxalate <=> Pyruvate + Glycine  (cytosol)

15. L-Alanine:NAD+ oxidoreductase (deaminating) (rxn00278), EC 1.4.1.1
   NADH + NH3 + Pyruvate + H+ => H2O + NAD + L-Alanine  (cytosol)